Fe-Mo cofactor biosynthesis in Frankia canadensis

Class: Cofactor biosynthesis. Proteins placed by automatic annotation (unreviewed entries).

Other members. Genes: nifB (FRACA_530007, A0A2I2KYP5), nifE (FRACA_530001, A0A2I2KYP6)
